# Cellular respiration > tricarboxylic acid cycle > succinyl-CoA ligase heterodimer > subunit beta

Organism: Cardamine hirsuta
Source: MapMan bin assignment (PLAZA 5.0)

Genes assigned to this bin (1):
- CARHR110970

Identifier: 2.3.5.2
Parent bin: Cellular respiration > tricarboxylic acid cycle > succinyl-CoA ligase heterodimer
